Pathway: Butanoate metabolism - Methylomusa anaerophila
KEGG pathway mana00650
Organism: Methylomusa anaerophila (Prokaryotes > Bacteria > other Bacillota > Methylomusa)
Projected from a reference pathway through KEGG orthologs, so not all of it need apply to this organism.
Class: Metabolism > Carbohydrate metabolism

## Reactions
- 4-Aminobutanoate <=> Succinate semialdehyde. 4-Aminobutanoate + 2-Oxoglutarate <=> Succinate semialdehyde + L-Glutamate (R01648, EC 2.6.1.19). Catalysed by 4-aminobutyrate aminotransferase: argD_3 (MAMMFC1_03391); 4-aminobutyrate aminotransferase / (S)-3-amino-2-methylpropionate transaminase / 5-aminovalerate transaminase: davT (MAMMFC1_01936).
- Propan-2-ol <=> Acetone. Propan-2-ol + NAD+ <=> Acetone + NADH + H+ (R10703, EC 1.1.1.-). Catalysed by alcohol dehydrogenase: yjmD (MAMMFC1_01147).
- Pyruvate => (S)-2-Acetolactate. (S)-2-Acetolactate + CO2 <=> 2 Pyruvate (R00226, EC 2.2.1.6). Catalysed by acetolactate synthase I/II/III large subunit: ilvI (MAMMFC1_00598), ilvG (MAMMFC1_01527); acetolactate synthase I/III small subunit: ilvH_1 (MAMMFC1_00597), ilvH_2 (MAMMFC1_01524).
- Diacetyl => (S)-Acetoin. Diacetyl + NADH + H+ <=> (S)-Acetoin + NAD+ (R09078, EC 1.1.1.304). Catalysed by meso-butanediol dehydrogenase / (S,S)-butanediol dehydrogenase / diacetyl reductase: fabG_3 (MAMMFC1_03182).
- (S)-Acetoin <=> (S,S)-Butane-2,3-diol. (S,S)-Butane-2,3-diol + NAD+ <=> (S)-Acetoin + NADH + H+ (R03707, EC 1.1.1.76). Catalysed by meso-butanediol dehydrogenase / (S,S)-butanediol dehydrogenase / diacetyl reductase: fabG_3.
- Pyruvate => Acetyl-CoA. 2 Reduced ferredoxin + Acetyl-CoA + CO2 + 2 H+ <=> 2 Oxidized ferredoxin + Pyruvate + CoA (R01196, EC 1.2.7.1, 1.2.7.11). Catalysed by 2-oxoglutarate/2-oxoacid ferredoxin oxidoreductase subunit alpha: korA_1 (MAMMFC1_00490), korA_2 (MAMMFC1_00562), korA_3 (MAMMFC1_01658), korA_4 (MAMMFC1_01813), korA_5 (MAMMFC1_03783); 2-oxoglutarate/2-oxoacid ferredoxin oxidoreductase subunit beta: korB_1 (MAMMFC1_00489), korB_2 (MAMMFC1_00561), korB_3 (MAMMFC1_01659), korB_4 (MAMMFC1_01814), korB_5 (MAMMFC1_03784); pyruvate-ferredoxin/flavodoxin oxidoreductase: nifJ_1 (MAMMFC1_00555), nifJ_2 (MAMMFC1_00751), nifJ_3 (MAMMFC1_01432).
- Butanoic acid <=> Butanoylphosphate. ATP + Butanoic acid <=> ADP + Butanoylphosphate (R01688, EC 2.7.2.7). Catalysed by butyrate kinase: buk2 (MAMMFC1_01205).
- (R)-3-Hydroxybutanoyl-CoA <=> Crotonoyl-CoA. (R)-3-Hydroxybutanoyl-CoA <=> Crotonoyl-CoA + H2O (R03027, EC 4.2.1.55). Catalysed by 3-hydroxybutyryl-CoA dehydratase: phaJ (MAMMFC1_02836).
- Glutaconyl-1-CoA => Crotonoyl-CoA. Glutaconyl-1-CoA <=> Crotonoyl-CoA + CO2 (R03028, EC 1.3.8.6, 7.2.4.5). Catalysed by glutaconyl-CoA/methylmalonyl-CoA decarboxylase subunit gamma: gcdC (MAMMFC1_00401).
- meso-2,3-Butanediol <=> (R)-Acetoin. meso-2,3-Butanediol + NAD+ <=> (R)-Acetoin + NADH + H+ (R10505, EC 1.1.1.-). Catalysed by meso-butanediol dehydrogenase / (S,S)-butanediol dehydrogenase / diacetyl reductase: fabG_3.
